A KEGG organism pathway
Organism: Alkalihalobacillus sp. LMS39 (Prokaryotes > Bacteria > Bacilli > Alkalihalobacillus)
Derived from the reference map by orthology, which does not show that the pathway is active here.

[Reaction sequence 1]
(1) 5-Phospho-alpha-D-ribose 1-diphosphate + L-Glutamine => 5-Phosphoribosylamine. 5-Phosphoribosylamine + Diphosphate + L-Glutamate <=> L-Glutamine + 5-Phospho-alpha-D-ribose 1-diphosphate + H2O (R01072, EC 2.4.2.14). Catalysed by amidophosphoribosyltransferase: purF (MM271_02085).
(2) 5-Phosphoribosylamine => 5'-Phosphoribosylglycinamide. ATP + 5-Phosphoribosylamine + Glycine <=> ADP + Orthophosphate + 5'-Phosphoribosylglycinamide (R04144, EC 6.3.4.13). Catalysed by phosphoribosylamine---glycine ligase: purD (MM271_02105).
(3) 5'-Phosphoribosylglycinamide => 5'-Phosphoribosyl-N-formylglycinamide. 10-Formyltetrahydrofolate + 5'-Phosphoribosylglycinamide <=> Tetrahydrofolate + 5'-Phosphoribosyl-N-formylglycinamide (R04325, EC 2.1.2.2). Catalysed by phosphoribosylglycinamide formyltransferase 1: purN (MM271_02095).
(4) 5'-Phosphoribosyl-N-formylglycinamide => 2-(Formamido)-N1-(5'-phosphoribosyl)acetamidine. ATP + 5'-Phosphoribosyl-N-formylglycinamide + L-Glutamine + H2O <=> ADP + Orthophosphate + 2-(Formamido)-N1-(5'-phosphoribosyl)acetamidine + L-Glutamate (R04463, EC 6.3.5.3). Catalysed by phosphoribosylformylglycinamidine synthase subunit PurS: purS (MM271_02070); phosphoribosylformylglycinamidine synthase subunit PurQ / glutaminase: purQ (MM271_02075); phosphoribosylformylglycinamidine synthase subunit PurL: purL (MM271_02080).
(5) 2-(Formamido)-N1-(5'-phosphoribosyl)acetamidine => Aminoimidazole ribotide. ATP + 2-(Formamido)-N1-(5'-phosphoribosyl)acetamidine <=> ADP + Orthophosphate + Aminoimidazole ribotide (R04208, EC 6.3.3.1). Catalysed by phosphoribosylformylglycinamidine cyclo-ligase: purM (MM271_02090).
(6) Aminoimidazole ribotide => 5-Carboxyamino-1-(5-phospho-D-ribosyl)imidazole. ATP + Aminoimidazole ribotide + HCO3- <=> ADP + Orthophosphate + 5-Carboxyamino-1-(5-phospho-D-ribosyl)imidazole (R07404, EC 6.3.4.18). Catalysed by 5-(carboxyamino)imidazole ribonucleotide synthase: purK (MM271_02055).
(7) 5-Carboxyamino-1-(5-phospho-D-ribosyl)imidazole <=> 1-(5-Phospho-D-ribosyl)-5-amino-4-imidazolecarboxylate (R07405, EC 5.4.99.18). Catalysed by 5-(carboxyamino)imidazole ribonucleotide mutase: purE (MM271_02050).
(8) 1-(5-Phospho-D-ribosyl)-5-amino-4-imidazolecarboxylate <=> 1-(5'-Phosphoribosyl)-5-amino-4-(N-succinocarboxamide)-imidazole. ATP + 1-(5-Phospho-D-ribosyl)-5-amino-4-imidazolecarboxylate + L-Aspartate <=> ADP + Orthophosphate + 1-(5'-Phosphoribosyl)-5-amino-4-(N-succinocarboxamide)-imidazole (R04591, EC 6.3.2.6). Catalysed by phosphoribosylaminoimidazole-succinocarboxamide synthase: MM271_02065.
(9) 1-(5'-Phosphoribosyl)-5-amino-4-(N-succinocarboxamide)-imidazole <=> 1-(5'-Phosphoribosyl)-5-amino-4-imidazolecarboxamide. 1-(5'-Phosphoribosyl)-5-amino-4-(N-succinocarboxamide)-imidazole <=> Fumarate + 1-(5'-Phosphoribosyl)-5-amino-4-imidazolecarboxamide (R04559, EC 4.3.2.2). Catalysed by adenylosuccinate lyase: purB (MM271_02060).
(10) 1-(5'-Phosphoribosyl)-5-amino-4-imidazolecarboxamide => 1-(5'-Phosphoribosyl)-5-formamido-4-imidazolecarboxamide. 10-Formyltetrahydrofolate + 1-(5'-Phosphoribosyl)-5-amino-4-imidazolecarboxamide <=> Tetrahydrofolate + 1-(5'-Phosphoribosyl)-5-formamido-4-imidazolecarboxamide (R04560, EC 2.1.2.3). Catalysed by phosphoribosylaminoimidazolecarboxamide formyltransferase / IMP cyclohydrolase: purH (MM271_02100).
(11) 1-(5'-Phosphoribosyl)-5-formamido-4-imidazolecarboxamide <=> IMP. IMP + H2O <=> 1-(5'-Phosphoribosyl)-5-formamido-4-imidazolecarboxamide (R01127, EC 3.5.4.10). Catalysed by phosphoribosylaminoimidazolecarboxamide formyltransferase / IMP cyclohydrolase: purH.

[Reaction sequence 2]
(1) IMP => Xanthosine 5'-phosphate. IMP + NAD+ + H2O <=> Xanthosine 5'-phosphate + NADH + H+ (R01130, EC 1.1.1.205). Catalysed by IMP dehydrogenase: guaB (MM271_00065).
(2) Xanthosine 5'-phosphate => GMP. ATP + Xanthosine 5'-phosphate + Ammonia <=> AMP + Diphosphate + GMP (R01230, EC 6.3.5.2). Catalysed by GMP synthase (glutamine-hydrolysing): guaA (MM271_01980). Alternatively: ATP + Xanthosine 5'-phosphate + L-Glutamine + H2O <=> AMP + Diphosphate + GMP + L-Glutamate (R01231, EC 6.3.5.2). Catalysed by GMP synthase (glutamine-hydrolysing): guaA.
(3) GMP <=> GDP. ATP + GMP <=> ADP + GDP (R00332, EC 2.7.4.8). Catalysed by guanylate kinase: MM271_13495, gmk (MM271_16935).
(4) GDP <=> GTP. ATP + GDP <=> ADP + GTP (R00330, EC 2.7.4.6). Catalysed by nucleoside-diphosphate kinase: ndk (MM271_13895).

[Reaction sequence 3]
(1) IMP => N6-(1,2-Dicarboxyethyl)-AMP. GTP + IMP + L-Aspartate <=> GDP + Orthophosphate + N6-(1,2-Dicarboxyethyl)-AMP (R01135, EC 6.3.4.4). Catalysed by adenylosuccinate synthase: MM271_23625.
(2) N6-(1,2-Dicarboxyethyl)-AMP => AMP. N6-(1,2-Dicarboxyethyl)-AMP <=> Fumarate + AMP (R01083, EC 4.3.2.2). Catalysed by adenylosuccinate lyase: purB.
(3) AMP <=> ADP. ATP + AMP <=> 2 ADP (R00127, EC 2.7.4.3). Catalysed by adenylate kinase: MM271_00810.
(4) ADP <=> ATP. ATP + NDP <=> ADP + Nucleoside triphosphate (R00331, EC 2.7.4.6). Catalysed by nucleoside-diphosphate kinase: ndk.

[Reaction sequence 4]
(1) ADP => dADP. dADP + Thioredoxin disulfide + H2O <=> Thioredoxin + ADP (R02017, EC 1.17.4.1). Catalysed by ribonucleoside-diphosphate reductase alpha chain: MM271_10010, MM271_12485; ribonucleoside-diphosphate reductase beta chain: MM271_12490.
(2) dADP <=> dATP. ATP + dADP <=> ADP + dATP (R01137, EC 2.7.4.6). Catalysed by nucleoside-diphosphate kinase: ndk.
(3) New starting compound: GDP => dGDP. dGDP + Thioredoxin disulfide + H2O <=> GDP + Thioredoxin (R02019, EC 1.17.4.1). Catalysed by ribonucleoside-diphosphate reductase alpha chain: MM271_10010, MM271_12485; ribonucleoside-diphosphate reductase beta chain: MM271_12490.
(4) dGDP <=> dGTP. ATP + dGDP <=> ADP + dGTP (R01857, EC 2.7.4.6). Catalysed by nucleoside-diphosphate kinase: ndk.
(5) New starting compound: CDP => dCDP. dCDP + Thioredoxin disulfide + H2O <=> Thioredoxin + CDP (R02024, EC 1.17.4.1). Catalysed by ribonucleoside-diphosphate reductase alpha chain: MM271_10010, MM271_12485; ribonucleoside-diphosphate reductase beta chain: MM271_12490.
(6) dCDP => dCTP. ATP + dCDP <=> ADP + dCTP (R02326, EC 2.7.4.6). Catalysed by nucleoside-diphosphate kinase: ndk.
(7) New starting compound: UDP => dUDP. dUDP + Thioredoxin disulfide + H2O <=> Thioredoxin + UDP (R02018, EC 1.17.4.1). Catalysed by ribonucleoside-diphosphate reductase alpha chain: MM271_10010, MM271_12485; ribonucleoside-diphosphate reductase beta chain: MM271_12490.
(8) dUDP => dUTP. ATP + dUDP <=> ADP + dUTP (R02331, EC 2.7.4.6). Catalysed by nucleoside-diphosphate kinase: ndk.

[Reaction sequence 5 (genes listed for only part of it)]
(1) AMP => IMP. Reaction R00181. No gene is listed for this step.
(2) IMP => Inosine. IMP + H2O <=> Inosine + Orthophosphate (R01126, EC 3.1.3.5). Catalysed by 5'/3'-nucleotidase: surE (MM271_22175).
(3) From the substrate of step 1: AMP => Adenosine. AMP + H2O <=> Adenosine + Orthophosphate (R00183, EC 3.1.3.5). Catalysed by 5'/3'-nucleotidase: surE.
(4) Adenosine => Inosine. Adenosine + H2O <=> Inosine + Ammonia (R01560, EC 3.5.4.4). Catalysed by adenosine deaminase: add (MM271_07045); purine-nucleoside/S-methyl-5'-thioadenosine phosphorylase / adenosine deaminase: pgeF (MM271_17055).
(5) Inosine <=> Hypoxanthine. Inosine + Orthophosphate <=> Hypoxanthine + alpha-D-Ribose 1-phosphate (R01863, EC 2.4.2.1). Catalysed by purine-nucleoside phosphorylase: MM271_06725, MM271_11225, MM271_11230; purine-nucleoside/S-methyl-5'-thioadenosine phosphorylase / adenosine deaminase: pgeF.
(6) Hypoxanthine => Xanthine. Reaction R01768 or R01769. No gene is listed for this step.
(7) Xanthine => Urate. Reaction R02103 or R02107. No gene is listed for this step.

[Reaction sequence 6 (genes listed for only part of it)]
(1) GMP => Guanosine. GMP + H2O <=> Guanosine + Orthophosphate (R01227, EC 3.1.3.5). Catalysed by 5'/3'-nucleotidase: surE.
(2) Guanosine <=> Guanine. Guanosine + Orthophosphate <=> Guanine + alpha-D-Ribose 1-phosphate (R02147, EC 2.4.2.1, 2.4.2.15). Catalysed by purine-nucleoside phosphorylase: MM271_06725, MM271_11225, MM271_11230; purine-nucleoside/S-methyl-5'-thioadenosine phosphorylase / adenosine deaminase: pgeF; guanosine phosphorylase: MM271_13185.
(3) Guanine => Xanthine. Reaction R01676. No gene is listed for this step.
(4) Xanthine => Urate. Reaction R02103 or R02107. No gene is listed for this step.

[Further reactions]
* D-Ribose 5-phosphate => 5-Phospho-alpha-D-ribose 1-diphosphate. ATP + D-Ribose 5-phosphate <=> AMP + 5-Phospho-alpha-D-ribose 1-diphosphate (R01049, EC 2.7.6.1). Catalysed by ribose-phosphate pyrophosphokinase: MM271_00290.
* 1-(5'-Phosphoribosyl)-5-amino-4-imidazolecarboxamide <=> 5-Amino-4-imidazolecarboxyamide. 1-(5'-Phosphoribosyl)-5-amino-4-imidazolecarboxamide + Diphosphate <=> 5-Amino-4-imidazolecarboxyamide + 5-Phospho-alpha-D-ribose 1-diphosphate (R04378, EC 2.4.2.7). Catalysed by adenine phosphoribosyltransferase: MM271_08055.
* Adenine => Hypoxanthine. Adenine + H2O <=> Hypoxanthine + Ammonia (R01244, EC 3.5.4.2). Catalysed by adenine deaminase: MM271_02115.
* Hypoxanthine => IMP. IMP + Diphosphate <=> Hypoxanthine + 5-Phospho-alpha-D-ribose 1-diphosphate (R01132, EC 2.4.2.8). Catalysed by hypoxanthine phosphoribosyltransferase: hpt (MM271_00390).
* Adenine <=> Deoxyadenosine. Deoxyadenosine + Orthophosphate <=> Adenine + 2-Deoxy-D-ribose 1-phosphate (R02557, EC 2.4.2.1). Catalysed by purine-nucleoside phosphorylase: MM271_06725, MM271_11225, MM271_11230.
* dAMP <=> dADP. ATP + dAMP <=> ADP + dADP (R01547, EC 2.7.4.3). Catalysed by adenylate kinase: MM271_00810.
* dAMP <=> Deoxyadenosine. dAMP + H2O <=> Deoxyadenosine + Orthophosphate (R02088, EC 3.1.3.5, 3.1.3.89). Catalysed by 5'/3'-nucleotidase: surE; 5'-deoxynucleotidase: yfbR (MM271_03100).
* Deoxyadenosine => Deoxyinosine. Deoxyadenosine + H2O <=> Deoxyinosine + Ammonia (R02556, EC 3.5.4.4). Catalysed by adenosine deaminase: add.
* Deoxyinosine <=> Hypoxanthine. Deoxyinosine + Orthophosphate <=> Hypoxanthine + 2-Deoxy-D-ribose 1-phosphate (R02748, EC 2.4.2.1). Catalysed by purine-nucleoside phosphorylase: MM271_06725, MM271_11225, MM271_11230.
* AMP <=> Adenine. AMP + Diphosphate <=> Adenine + 5-Phospho-alpha-D-ribose 1-diphosphate (R00190, EC 2.4.2.7). Catalysed by adenine phosphoribosyltransferase: MM271_08055.
* Adenosine <=> Adenine. Adenosine + Orthophosphate <=> Adenine + alpha-D-Ribose 1-phosphate (R01561, EC 2.4.2.1). Catalysed by purine-nucleoside phosphorylase: MM271_06725, MM271_11225, MM271_11230; purine-nucleoside/S-methyl-5'-thioadenosine phosphorylase / adenosine deaminase: pgeF.
* Xanthine => Xanthosine 5'-phosphate. Xanthosine 5'-phosphate + Diphosphate <=> Xanthine + 5-Phospho-alpha-D-ribose 1-diphosphate (R02142, EC 2.4.2.8). Catalysed by hypoxanthine phosphoribosyltransferase: hpt.
* Xanthosine 5'-phosphate => Xanthosine. Xanthosine 5'-phosphate + H2O <=> Xanthosine + Orthophosphate (R02719, EC 3.1.3.5). Catalysed by 5'/3'-nucleotidase: surE.
* Xanthosine <=> Xanthine. Xanthosine + Orthophosphate <=> Xanthine + alpha-D-Ribose 1-phosphate (R02297, EC 2.4.2.1). Catalysed by purine-nucleoside phosphorylase: MM271_06725, MM271_11225, MM271_11230.
* Guanine => GMP. GMP + Diphosphate <=> Guanine + 5-Phospho-alpha-D-ribose 1-diphosphate (R01229, EC 2.4.2.8). Catalysed by hypoxanthine phosphoribosyltransferase: hpt.
* dGTP => dGMP. dGTP + H2O <=> dGMP + Diphosphate (R01855, EC 3.6.1.-). Catalysed by XTP/dITP diphosphohydrolase: MM271_01815, MM271_19525.
* dGMP <=> Deoxyguanosine. dGMP + H2O <=> Deoxyguanosine + Orthophosphate (R01968, EC 3.1.3.5, 3.1.3.89). Catalysed by 5'/3'-nucleotidase: surE; 5'-deoxynucleotidase: yfbR.
* dGMP <=> dGDP. ATP + dGMP <=> ADP + dGDP (R02090, EC 2.7.4.8). Catalysed by guanylate kinase: MM271_13495, gmk.
* N6-Succino-2-amino-2'-deoxyadenylate => dZMP. N6-Succino-2-amino-2'-deoxyadenylate <=> dZMP + Fumarate (R12851, EC 4.3.2.2). Catalysed by adenylosuccinate lyase: purB.
* dZMP => dZDP. dZMP + ATP <=> dZDP + ADP (R12852, EC 2.7.4.8). Catalysed by guanylate kinase: MM271_13495, gmk.
* dZDP => dZTP. dZDP + ATP <=> dZTP + ADP (R12853, EC 2.7.4.6). Catalysed by nucleoside-diphosphate kinase: ndk.
* Deoxyguanosine <=> Guanine. Deoxyguanosine + Orthophosphate <=> Guanine + 2-Deoxy-D-ribose 1-phosphate (R01969, EC 2.4.2.1). Catalysed by purine-nucleoside phosphorylase: MM271_06725, MM271_11225, MM271_11230.
* GTP => Guanosine 3'-diphosphate 5'-triphosphate. ATP + GTP <=> AMP + Guanosine 3'-diphosphate 5'-triphosphate (R00429, EC 2.7.6.5). Catalysed by GTP diphosphokinase / guanosine-3',5'-bis(diphosphate) 3'-diphosphatase: MM271_08060; GTP pyrophosphokinase: MM271_15095, MM271_18005, MM271_18305.
* Guanosine 3'-diphosphate 5'-triphosphate <=> Guanosine 3',5'-bis(diphosphate). Guanosine 3'-diphosphate 5'-triphosphate + H2O <=> Guanosine 3',5'-bis(diphosphate) + Orthophosphate (R03409, EC 3.6.1.11, 3.6.1.40). Catalysed by exopolyphosphatase / guanosine-5'-triphosphate,3'-diphosphate pyrophosphatase: MM271_08875.
* Guanosine 3',5'-bis(diphosphate) <=> GDP. Guanosine 3',5'-bis(diphosphate) + H2O <=> GDP + Diphosphate (R00336, EC 3.1.7.2). Catalysed by GTP diphosphokinase / guanosine-3',5'-bis(diphosphate) 3'-diphosphatase: MM271_08060.
* ITP => IDP. ITP + H2O <=> IDP + Orthophosphate (R00719, EC 3.6.1.73). Catalysed by inosine/xanthosine triphosphatase: yjjX (MM271_12115).
* IDP <=> ITP. ATP + IDP <=> ADP + ITP (R00722, EC 2.7.4.6). Catalysed by nucleoside-diphosphate kinase: ndk.
* ITP => IMP. ITP + H2O <=> IMP + Diphosphate (R00720, EC 3.6.1.66). Catalysed by XTP/dITP diphosphohydrolase: MM271_01815, MM271_19525.
* ADP-ribose => D-Ribose 5-phosphate. ADP-ribose + H2O <=> AMP + D-Ribose 5-phosphate (R01054, EC 3.6.1.13, 3.6.1.-). Catalysed by ADP-ribose diphosphatase: MM271_11190.
* alpha-D-Ribose 1-phosphate <=> D-Ribose 5-phosphate (R01057, EC 5.4.2.2, 5.4.2.7). Catalysed by phosphoglucomutase: MM271_07235; phosphopentomutase: deoB (MM271_06720), deoB (MM271_11220).
* XTP => Xanthosine 5'-phosphate. XTP + H2O <=> Xanthosine 5'-phosphate + Diphosphate (R02720, EC 3.6.1.66). Catalysed by XTP/dITP diphosphohydrolase: MM271_01815, MM271_19525.
* dIDP <=> dITP. ATP + dIDP <=> ADP + dITP (R03530, EC 2.7.4.6). Catalysed by nucleoside-diphosphate kinase: ndk.
* dITP => 2'-Deoxyinosine 5'-phosphate. dITP + H2O <=> 2'-Deoxyinosine 5'-phosphate + Diphosphate (R03531, EC 3.6.1.66). Catalysed by XTP/dITP diphosphohydrolase: MM271_01815, MM271_19525.
* 2',3'-Cyclic AMP => 3'-AMP. 2',3'-Cyclic AMP + H2O <=> 3'-AMP (R03537, EC 3.1.4.16). Catalysed by 2',3'-cyclic-nucleotide 2'-phosphodiesterase / 3'-nucleotidase: MM271_07050; 2',3'-cyclic-nucleotide 2'-phosphodiesterase: MM271_16275.
* 3'-AMP => Adenosine. 3'-AMP + H2O <=> Adenosine + Orthophosphate (R01562, EC 3.1.3.6). Catalysed by 2',3'-cyclic-nucleotide 2'-phosphodiesterase / 3'-nucleotidase: MM271_07050; 5'/3'-nucleotidase: surE.
* 2',3'-Cyclic GMP => Guanosine 3'-phosphate. 2',3'-Cyclic GMP + H2O <=> Guanosine 3'-phosphate (R05135, EC 3.1.4.16). Catalysed by 2',3'-cyclic-nucleotide 2'-phosphodiesterase / 3'-nucleotidase: MM271_07050; 2',3'-cyclic-nucleotide 2'-phosphodiesterase: MM271_16275.
* Guanosine 3'-phosphate => Guanosine. Guanosine 3'-phosphate + H2O <=> Guanosine + Orthophosphate (R02148, EC 3.1.3.6). Catalysed by 2',3'-cyclic-nucleotide 2'-phosphodiesterase / 3'-nucleotidase: MM271_07050; 5'/3'-nucleotidase: surE.
* Sulfate => Adenylyl sulfate. ATP + Sulfate <=> Diphosphate + Adenylyl sulfate (R00529, EC 2.7.7.4). Catalysed by sulfate adenylyltransferase: sat (MM271_10420).
* Adenylyl sulfate => 3'-Phosphoadenylyl sulfate. ATP + Adenylyl sulfate <=> ADP + 3'-Phosphoadenylyl sulfate (R00509, EC 2.7.1.25). Catalysed by adenylylsulfate kinase: cysC (MM271_10430).

[Other genes on the map]
* MM271_07040: M20 family metallo-hydrolase [K06016; EC 3.5.1.6, 3.5.1.87]

This pathway is Purine metabolism - Alkalihalobacillus sp. LMS39.
KEGG pathway alkl00230
Class: Metabolism > Nucleotide metabolism

[Modules complete in this genome]
* De novo purine biosynthesis, PRPP + glutamine => IMP (M00048)
* Adenine ribonucleotide biosynthesis, IMP => ADP,ATP (M00049)
* Guanine ribonucleotide biosynthesis, IMP => GDP,GTP (M00050)
* Deoxyribonucleotide biosynthesis, ADP/GDP/CDP/UDP => dATP/dGTP/dCTP/dUTP (M00053)
* PRPP biosynthesis, ribose-5P => PRPP (M00005)
